Coenzyme metabolism > iron-sulfur cluster assembly machinery > mitochondrial ISC system
Setaria viridis, MapMan bin assignment (PLAZA 5.0)

Identifier: 7.11.2
Parent bin: Coenzyme metabolism > iron-sulfur cluster assembly machinery
Child terms with annotated genes: Coenzyme metabolism > iron-sulfur cluster assembly machinery > mitochondrial ISC system > assembly phase (10); Coenzyme metabolism > iron-sulfur cluster assembly machinery > mitochondrial ISC system > transfer phase (8); Coenzyme metabolism > iron-sulfur cluster assembly machinery > mitochondrial ISC system > export machinery (2)

Coenzyme metabolism > iron-sulfur cluster assembly machinery > mitochondrial ISC system > assembly phase (10):
LOC117833857, LOC117836350, LOC117842086, LOC117845136, LOC117847719, LOC117852153, LOC117852631, LOC117854853, LOC117855333, LOC117859322

Coenzyme metabolism > iron-sulfur cluster assembly machinery > mitochondrial ISC system > transfer phase (8):
- LOC117858934 (iron-sulfur assembly protein IscA-like 1, mitochondrial)
- LOC117864277 (nifU-like protein 4, mitochondrial)
- LOC117838454 (heat shock 70 kDa protein, mitochondrial)
- LOC117844678 (heat shock 70 kDa protein, mitochondrial)
- LOC117847188 (iron-sulfur cluster co-chaperone protein HscB homolog)
- LOC117839785 (iron-sulfur protein required for NADH dehydrogenase, mitochondrial)
- LOC117845006 (heat shock 70 kDa protein, mitochondrial)
- LOC117852452 (putative transferase At4g12130, mitochondrial)

Coenzyme metabolism > iron-sulfur cluster assembly machinery > mitochondrial ISC system > export machinery (2):
LOC117836251, LOC117838627
